Organism: Vanilla planifolia
Source: MapMan bin assignment (PLAZA 5.0)

Genes assigned to this bin (1):
- HPP92_022006

MapMan bin: Coenzyme metabolism > chlorophyll metabolism > chlorophyll catabolism > chlorophyll dephytylase (CLD)
Identifier: 7.13.2.2
Parent bin: Coenzyme metabolism > chlorophyll metabolism > chlorophyll catabolism
